Organism: Rotaria magnacalcarata. Proteins placed by automatic annotation (unreviewed entries).

Other members. Genes: OVN521_LOCUS5413 (A0A819DNC6), OVN521_LOCUS16606 (A0A819QF68), OVN521_LOCUS30939 (A0A820HER7), OVN521_LOCUS48555 (A0A821IXQ1)

Pathway: GDP-L-fucose biosynthesis via de novo pathway (nucleotide-sugar biosynthesis) in Rotaria magnacalcarata.
